DTDP-L-rhamnose biosynthesis in Haliangium ochraceum DSM 14365

Class: Carbohydrate biosynthesis. Proteins placed by automatic annotation (unreviewed entries).

Member: dTDP-4-dehydrorhamnose reductase (EC 1.1.1.133). Genes: Hoch_5421 (D0LYN9)
  dTDP-beta-L-rhamnose + NADP(+) = dTDP-4-dehydro-beta-L-rhamnose + NADPH + H(+) [RHEA:21796]
